# Tyrosine metabolism - Gimesia panareensis
KEGG pathway gpn00350
Organism: Gimesia panareensis (Prokaryotes > Bacteria > Planctomycetota > Gimesia)
Genes are placed on KEGG's reference pathway by orthology. The organism may not use every step.
Class: Metabolism > Amino acid metabolism

## Reactions
L-Tyrosine <=> 3-(4-Hydroxyphenyl)pyruvate. L-Tyrosine + 2-Oxoglutarate <=> 3-(4-Hydroxyphenyl)pyruvate + L-Glutamate (R00734, EC 2.6.1.1, 2.6.1.9). Catalysed by aspartate aminotransferase: Pan110_38160, Pan110_44760; histidinol-phosphate aminotransferase: hisC_1 (Pan110_07130).
2,4-Dihydroxyhept-2-enedioate => Succinate semialdehyde. Succinate semialdehyde + Pyruvate <=> 2,4-Dihydroxyhept-2-enedioate (R01647, EC 4.1.2.52). Catalysed by 4-hydroxy-2-oxoheptanedioate aldolase: garL_1 (Pan110_06140), hpcH (Pan110_43360).
3,4-Dihydroxyphenylethyleneglycol <=> 3,4-Dihydroxymandelaldehyde. 3,4-Dihydroxyphenylethyleneglycol + NAD+ <=> 3,4-Dihydroxymandelaldehyde + NADH + H+ (R04880, EC 1.1.1.1). Catalysed by alcohol dehydrogenase, propanol-preferring: adh (Pan110_37540).
